One subsystem of Flavobacterium_frigidarium_S12_bc09__testmultiplegenomes.RAST.fbamodel (TheMEMOLab/SalmonMicrobialGenomeAtlas_SMGA), a genome-scale metabolic model of Flavobacterium frigidarium: 3 reactions and 6 genes.
The model file names no subsystems; reactions are grouped by the subsystem or pathway that their identifiers have in BiGG, VMH, KEGG or MetaCyc, so a group may be only a fragment of its pathway.

- H2O2 + 2 GSH -> 2 H2O + Oxidized glutathione in the cytosol_0. Glutathione:hydrogen-peroxide oxidoreductase (EC 1.11.1.9), encoded by Flavobacterium_frigidarium_S12_bc09__testmultiplegenomes.RAST.CDS.1308.
- H2O + GSH <-> L-Glutamate + Cys-Gly in the cytosol_0. glutathione gamma glutamylaminopeptidase (EC 2.3.2.2, 3.4.19.13), encoded by Flavobacterium_frigidarium_S12_bc09__testmultiplegenomes.RAST.CDS.1676.
- H2O + Cys-Gly <-> Glycine + L-Cysteine in the cytosol_0. L cysteinylglycine dipeptidase (EC 3.4.11.1, 3.4.11.2, 3.4.11.23), encoded by (Flavobacterium_frigidarium_S12_bc09__testmultiplegenomes.RAST.CDS.483 or Flavobacterium_frigidarium_S12_bc09__testmultiplegenomes.RAST.CDS.595) or Flavobacterium_frigidarium_S12_bc09__testmultiplegenomes.RAST.CDS.3015 or Flavobacterium_frigidarium_S12_bc09__testmultiplegenomes.RAST.CDS.1610.

Subsystem: Glutathione metabolism